MapMan bin: Multi-process regulation > circadian clock system > core oscillator protein (LHY/CCA1)
Species: Trochodendron aralioides
Database: MapMan bin assignment (PLAZA 5.0)
Identifier: 27.1.1
Parent bin: Multi-process regulation > circadian clock system

Genes assigned to this bin (4):
TAR375G0744 TAR375G0588 TAR629G3201 TAR374G0209
